Organism: Canis lupus familiaris

Ligands in cell-cell communication lists:
CBLN4: listed by ConnectomeDB2025; inferred from the human pair; PMID 35544694
NTN1: listed by ConnectomeDB2025; inferred from the human pair; PMID 12636918
NTN3: listed by ConnectomeDB2025; inferred from the human pair; PMID 10366627, 15520228
NTN4: listed by ConnectomeDB2025; inferred from the human pair; PMID 18719102
RGMA: listed by ConnectomeDB2025; inferred from the human pair; PMID 15258590
RGMB: listed by ConnectomeDB2025; inferred from the human pair; PMID 19944164

Receptor: NEO1